Pathway: Amino sugar and nucleotide sugar metabolism - Clostridium isatidis
KEGG pathway cia00520
Organism: Clostridium isatidis (Prokaryotes > Bacteria > Clostridia > Clostridium)
Derived from the reference map by orthology, which does not show that the pathway is active here.
Class: Metabolism > Glycan biosynthesis and metabolism

UDP-MurNAc biosynthesis, Fru-6P => UDP-MurNAc (module M00995, complete in this genome)
Step 1: D-Fructose 6-phosphate => D-Glucosamine 6-phosphate. L-Glutamine + D-Fructose 6-phosphate <=> L-Glutamate + D-Glucosamine 6-phosphate (R00768, EC 2.6.1.16). Catalysed by glutamine---fructose-6-phosphate transaminase (isomerizing): BEN51_02385.
Step 2: D-Glucosamine 6-phosphate <=> alpha-D-Glucosamine 1-phosphate. alpha-D-Glucosamine 1-phosphate <=> D-Glucosamine 6-phosphate (R02060, EC 5.4.2.10). Catalysed by phosphoglucosamine mutase: BEN51_01485.
Step 3: alpha-D-Glucosamine 1-phosphate => N-Acetyl-alpha-D-glucosamine 1-phosphate. Acetyl-CoA + alpha-D-Glucosamine 1-phosphate <=> CoA + N-Acetyl-alpha-D-glucosamine 1-phosphate (R05332, EC 2.3.1.157). Catalysed by bifunctional UDP-N-acetylglucosamine pyrophosphorylase / glucosamine-1-phosphate N-acetyltransferase: BEN51_00735.
Step 4: N-Acetyl-alpha-D-glucosamine 1-phosphate => UDP-N-acetyl-alpha-D-glucosamine. UTP + N-Acetyl-alpha-D-glucosamine 1-phosphate <=> Diphosphate + UDP-N-acetyl-alpha-D-glucosamine (R00416, EC 2.7.7.23). Catalysed by bifunctional UDP-N-acetylglucosamine pyrophosphorylase / glucosamine-1-phosphate N-acetyltransferase: BEN51_00735.
Step 5: UDP-N-acetyl-alpha-D-glucosamine => UDP-N-acetyl-3-(1-carboxyvinyl)-D-glucosamine. Phosphoenolpyruvate + UDP-N-acetyl-alpha-D-glucosamine <=> UDP-N-acetyl-3-(1-carboxyvinyl)-D-glucosamine + Orthophosphate (R00660, EC 2.5.1.7). Catalysed by UDP-N-acetylglucosamine 1-carboxyvinyltransferase: BEN51_11350, BEN51_13375.
Step 6: UDP-N-acetyl-3-(1-carboxyvinyl)-D-glucosamine => UDP-N-acetylmuramate. UDP-N-acetylmuramate + NAD+ <=> UDP-N-acetyl-3-(1-carboxyvinyl)-D-glucosamine + NADH + H+ (R03191, EC 1.3.1.98). Catalysed by UDP-N-acetylmuramate dehydrogenase: BEN51_02715, BEN51_12530. Alternatively: UDP-N-acetylmuramate + NADP+ <=> UDP-N-acetyl-3-(1-carboxyvinyl)-D-glucosamine + NADPH + H+ (R03192, EC 1.3.1.98). Catalysed by UDP-N-acetylmuramate dehydrogenase: BEN51_02715, BEN51_12530.

UDP-Glc biosynthesis, Glc => UDP-Glc (module M00549, complete in this genome)
Step 1: alpha-D-Glucose => alpha-D-Glucose 6-phosphate. ATP + alpha-D-Glucose <=> ADP + alpha-D-Glucose 6-phosphate (R01786, EC 2.7.1.2). Catalysed by glucokinase: BEN51_00140.
Step 2: alpha-D-Glucose 6-phosphate <=> D-Glucose 1-phosphate. D-Glucose 1-phosphate <=> alpha-D-Glucose 6-phosphate (R00959, EC 5.4.2.2). Catalysed by phosphoglucomutase: BEN51_03840.
Step 3: D-Glucose 1-phosphate <=> UDP-glucose. UTP + D-Glucose 1-phosphate <=> Diphosphate + UDP-glucose (R00289, EC 2.7.7.9). Catalysed by UTP--glucose-1-phosphate uridylyltransferase: BEN51_08625.

UDP-Gal biosynthesis, Gal => UDP-Gal (module M00554, complete in this genome)
Step 1: alpha-D-Galactose => alpha-D-Galactose 1-phosphate. ATP + alpha-D-Galactose <=> ADP + alpha-D-Galactose 1-phosphate (R01092, EC 2.7.1.6). Catalysed by galactokinase: BEN51_04430.
Step 2: alpha-D-Galactose 1-phosphate <=> UDP-alpha-D-galactose. UDP-glucose + alpha-D-Galactose 1-phosphate <=> D-Glucose 1-phosphate + UDP-alpha-D-galactose (R00955, EC 2.7.7.12). Catalysed by UDPglucose--hexose-1-phosphate uridylyltransferase: BEN51_04440.

GDP-Man biosynthesis, Fru-6P => GDP-Man (module M01000, partly present)
Step 1: D-Fructose 6-phosphate <=> D-Mannose 6-phosphate. D-Mannose 6-phosphate <=> D-Fructose 6-phosphate (R00772, EC 5.3.1.8). Catalysed by mannose-6-phosphate isomerase: BEN51_02545.
Step 2: D-Mannose 6-phosphate <=> D-Mannose 1-phosphate. Reaction R01818. No gene is listed for this step.
Step 3: D-Mannose 1-phosphate <=> GDP-mannose. GTP + D-Mannose 1-phosphate <=> Diphosphate + GDP-mannose (R00885, EC 2.7.7.13). Catalysed by mannose-1-phosphate guanylyltransferase: BEN51_01825, BEN51_02865.

Further reactions
- UDP-glucose => UDP-glucuronate. UDP-glucose + H2O + 2 NAD+ <=> UDP-glucuronate + 2 NADH + 2 H+ (R00286, EC 1.1.1.22). Catalysed by UDPglucose 6-dehydrogenase: BEN51_02675.
- UDP-glucose <=> UDP-alpha-D-galactose (R00291, EC 5.1.3.2). Catalysed by UDP-glucose 4-epimerase: BEN51_02730, BEN51_02845, BEN51_04435.
- D-Glucosamine 6-phosphate => D-Fructose 6-phosphate. D-Glucosamine 6-phosphate + H2O <=> D-Fructose 6-phosphate + Ammonia (R00765, EC 3.5.99.6). Catalysed by glucosamine-6-phosphate deaminase: BEN51_01065.
- UDP-N-acetyl-alpha-D-glucosamine <=> UDP-N-acetyl-D-mannosamine (R00420, EC 5.1.3.14). Catalysed by UDP-N-acetylglucosamine 2-epimerase (non-hydrolysing): BEN51_11405.
- N-Acetyl-D-mannosamine 6-phosphate <=> N-Acetyl-D-glucosamine 6-phosphate. N-Acetyl-D-glucosamine 6-phosphate <=> N-Acetyl-D-mannosamine 6-phosphate (R02087, EC 5.1.3.9). Catalysed by N-acylglucosamine-6-phosphate 2-epimerase: BEN51_07120, BEN51_13210.
- N-Acetyl-D-glucosamine 6-phosphate => D-Glucosamine 6-phosphate. N-Acetyl-D-glucosamine 6-phosphate + H2O <=> D-Glucosamine 6-phosphate + Acetate (R02059, EC 3.5.1.25). Catalysed by N-acetylglucosamine-6-phosphate deacetylase: BEN51_01890, BEN51_11280.
- N-Acetyl-D-glucosamine => N-Acetyl-D-glucosamine 6-phosphate. Protein N(pi)-phospho-L-histidine + N-Acetyl-D-glucosamine <=> Protein histidine + N-Acetyl-D-glucosamine 6-phosphate (R05199, EC 2.7.1.193). Catalysed by sugar PTS system EIIA component: BEN51_12965; N-acetylglucosamine PTS system EIICBA or EIICB component: BEN51_12960.
- Chitobiose => N-Acetyl-D-glucosamine. Chitobiose + H2O <=> 2 N-Acetyl-D-glucosamine (R00022, EC 3.2.1.52). Catalysed by beta-N-acetylhexosaminidase: BEN51_09580; hexosaminidase: BEN51_10760.
- N-Acetylmuramic acid 6-phosphate <=> N-Acetyl-D-glucosamine 6-phosphate. (R)-Lactate + N-Acetyl-D-glucosamine 6-phosphate <=> N-Acetylmuramic acid 6-phosphate + H2O (R08555, EC 4.2.1.126). Catalysed by N-acetylmuramic acid 6-phosphate etherase: BEN51_02345.
- N-Acetylmuramate => N-Acetylmuramic acid 6-phosphate. N-Acetylmuramate + Protein N(pi)-phospho-L-histidine <=> N-Acetylmuramic acid 6-phosphate + Protein histidine (R08559, EC 2.7.1.192). Catalysed by sugar PTS system EIIA component: BEN51_12965.
- alpha-D-Glucose 6-phosphate <=> beta-D-Fructose 6-phosphate (R02740, EC 5.3.1.9). Catalysed by glucose-6-phosphate isomerase: BEN51_02170.
- alpha-D-Glucose 6-phosphate <=> D-Fructose 6-phosphate (R13199, EC 5.3.1.9). Catalysed by glucose-6-phosphate isomerase: BEN51_02170.
- D-Glucose 1-phosphate <=> ADP-glucose. ATP + D-Glucose 1-phosphate <=> Diphosphate + ADP-glucose (R00948, EC 2.7.7.27). Catalysed by glucose-1-phosphate adenylyltransferase: BEN51_12915, BEN51_12920.
- D-Glucose 1-phosphate => dTDP-glucose. dTTP + D-Glucose 1-phosphate <=> Diphosphate + dTDP-glucose (R02328, EC 2.7.7.24). Catalysed by glucose-1-phosphate thymidylyltransferase: BEN51_02815.
- D-Mannose => D-Mannose 6-phosphate. Protein N(pi)-phospho-L-histidine + D-Mannose <=> Protein histidine + D-Mannose 6-phosphate (R02630, EC 2.7.1.191). Catalysed by mannose PTS system EIIA component: BEN51_07090; mannose PTS system EIIAB component: BEN51_07095; mannose PTS system EIIC component: BEN51_07100; mannose PTS system EIID component: BEN51_07105.
- D-Fructose => D-Fructose 6-phosphate. ATP + D-Fructose <=> ADP + D-Fructose 6-phosphate (R00760, EC 2.7.1.4). Catalysed by fructokinase: BEN51_07240.
- D-Glucose => alpha-D-Glucose 6-phosphate. Protein N(pi)-phospho-L-histidine + D-Glucose <=> Protein histidine + alpha-D-Glucose 6-phosphate (R02738, EC 2.7.1.199). Catalysed by sugar PTS system EIIA component: BEN51_12965; glucose PTS system EIICB or EIICBA component: BEN51_13215; maltose/glucose PTS system EIICB component: BEN51_07140, BEN51_10325, BEN51_10355; glucose PTS system EIICBA or EIICB component: BEN51_01715, BEN51_11180.
- N-Acetyl-D-galactosamine => N-Acetyl-D-galactosamine 6-phosphate. N-Acetyl-D-galactosamine + Protein N(pi)-phospho-L-histidine <=> N-Acetyl-D-galactosamine 6-phosphate + Protein histidine (R08366, EC 2.7.1.-). Catalysed by N-acetylgalactosamine PTS system EIIA component: BEN51_01885; N-acetylgalactosamine PTS system EIIB component: BEN51_01865; N-acetylgalactosamine PTS system EIIC component: BEN51_01860; N-acetylgalactosamine PTS system EIID component: BEN51_01855.
- D-Galactosamine => D-Galactosamine 6-phosphate. D-Galactosamine + Protein N(pi)-phospho-L-histidine <=> D-Galactosamine 6-phosphate + Protein histidine (R08367, EC 2.7.1.-). Catalysed by N-acetylgalactosamine PTS system EIIA component: BEN51_01885.

Modules complete in this genome
- UDP-Glc biosynthesis, Glc => UDP-Glc (M00549)
- UDP-Gal biosynthesis, Gal => UDP-Gal (M00554)
- UDP-GlcNAc biosynthesis, prokaryotes, Fru-6P => UDP-GlcNAc (M00909)
- UDP-MurNAc biosynthesis, Fru-6P => UDP-MurNAc (M00995)
